CTP biosynthesis via de novo pathway in Conidiobolus coronatus NRRL 28638

Class: Pyrimidine metabolism. Proteins placed by automatic annotation (unreviewed entries).

Sub-pathway: CTP from UDP
Step 2 of 2: CTP synthase (glutamine hydrolyzing) (EC 6.3.4.2). Genes: CONCODRAFT_77564 (A0A137PD38)
  UTP + L-glutamine + ATP + H2O = CTP + L-glutamate + ADP + phosphate + 2 H(+) [RHEA:26426]
